A KEGG organism pathway
Organism: Franconibacter pulveris (Prokaryotes > Bacteria > Enterobacteria > Franconibacter)
Genes are placed on KEGG's reference pathway by orthology. The organism may not use every step.

Genes
secY (ACBV55_20750): (GenBank) preprotein translocase subunit SecY [K03076]
secE (ACBV55_01120): (GenBank) preprotein translocase subunit SecE [K03073]
secG (ACBV55_20120): (GenBank) preprotein translocase subunit SecG [K03075]
secD (ACBV55_04950): (GenBank) protein translocase subunit SecD [K03072]
secF (ACBV55_04955): (GenBank) protein translocase subunit SecF [K03074]
yajC (ACBV55_04945): (GenBank) preprotein translocase subunit YajC [K03210]
yidC (ACBV55_22795): (GenBank) membrane protein insertase YidC [K03217]
secA (ACBV55_03465): (GenBank) preprotein translocase subunit SecA [K03070; EC 7.4.2.8]
secB (ACBV55_22105): (GenBank) protein-export chaperone SecB [K03071]
secM (ACBV55_03460): (GenBank) secA translation cis-regulator SecM [K13301]
ffh (ACBV55_17935): (GenBank) signal recognition particle protein [K03106; EC 3.6.5.4]
ffs (ACBV55_05210): (GenBank) signal recognition particle sRNA small type [K01983]
ftsY (ACBV55_21470): (GenBank) signal recognition particle-docking protein FtsY [K03110]
tatA (ACBV55_00985): (GenBank) Sec-independent protein translocase subunit TatA [K03116]
tatB (ACBV55_00990): (GenBank) Sec-independent protein translocase protein TatB [K03117]
tatC (ACBV55_00995): (GenBank) Sec-independent protein translocase subunit TatC [K03118]
tatE (ACBV55_05965): (GenBank) twin-arginine translocase subunit TatE [K03425]
lepB (ACBV55_17400): (GenBank) signal peptidase I [K03100; EC 3.4.21.89]
lspA (ACBV55_03150): (GenBank) signal peptidase II [K03101; EC 3.4.23.36]

Name of this pathway: Protein export - Franconibacter pulveris
KEGG pathway fpul03060
Class: Genetic Information Processing > Folding, sorting and degradation
